A KEGG organism pathway
Organism: Microbacterium jiangjiandongii (Prokaryotes > Bacteria > Actinomycetota > Microbacterium)
Derived from the reference map by orthology, which does not show that the pathway is active here.
Only part of this genome's gene assignments is listed here.

Reaction sequence 1 (genes listed for only part of it)
(1) Pyruvate => (S)-2-Acetolactate. (S)-2-Acetolactate + CO2 <=> 2 Pyruvate (R00226, EC 2.2.1.6). Catalysed by acetolactate synthase I/III small subunit: ilvN (QNO14_08115).
(2) (S)-2-Acetolactate <=> 3-Hydroxy-3-methyl-2-oxobutanoic acid (R05071, EC 1.1.1.86). Catalysed by ketol-acid reductoisomerase: ilvC (QNO14_08110).
(3) 3-Hydroxy-3-methyl-2-oxobutanoic acid <=> (R)-2,3-Dihydroxy-3-methylbutanoate. (R)-2,3-Dihydroxy-3-methylbutanoate + NADP+ <=> 3-Hydroxy-3-methyl-2-oxobutanoic acid + NADPH + H+ (R04440, EC 1.1.1.86). Catalysed by ketol-acid reductoisomerase: ilvC.
Alternative to steps 2-3: (S)-2-Acetolactate => (R)-2,3-Dihydroxy-3-methylbutanoate. (R)-2,3-Dihydroxy-3-methylbutanoate + NADP+ <=> (S)-2-Acetolactate + NADPH + H+ (R04439, EC 1.1.1.86). Catalysed by ketol-acid reductoisomerase: ilvC.
(4) (R)-2,3-Dihydroxy-3-methylbutanoate => 3-Methyl-2-oxobutanoic acid. (R)-2,3-Dihydroxy-3-methylbutanoate <=> 3-Methyl-2-oxobutanoic acid + H2O (R04441, EC 4.2.1.9). Catalysed by dihydroxy-acid dehydratase: ilvD (QNO14_08125).
(5) 3-Methyl-2-oxobutanoic acid => L-Valine. Reaction R01214.
(6) New starting compound: 2-Oxobutanoate => (S)-2-Aceto-2-hydroxybutanoate. Pyruvate + 2-Oxobutanoate <=> (S)-2-Aceto-2-hydroxybutanoate + CO2 (R08648, EC 2.2.1.6). Catalysed by acetolactate synthase I/III small subunit: ilvN.
(7) (S)-2-Aceto-2-hydroxybutanoate <=> (R)-3-Hydroxy-3-methyl-2-oxopentanoate (R05069, EC 1.1.1.86). Catalysed by ketol-acid reductoisomerase: ilvC.
(8) (R)-3-Hydroxy-3-methyl-2-oxopentanoate <=> (R)-2,3-Dihydroxy-3-methylpentanoate. (R)-2,3-Dihydroxy-3-methylpentanoate + NADP+ <=> (R)-3-Hydroxy-3-methyl-2-oxopentanoate + NADPH + H+ (R05068, EC 1.1.1.86). Catalysed by ketol-acid reductoisomerase: ilvC.
(9) (R)-2,3-Dihydroxy-3-methylpentanoate => (S)-3-Methyl-2-oxopentanoic acid. (R)-2,3-Dihydroxy-3-methylpentanoate <=> (S)-3-Methyl-2-oxopentanoic acid + H2O (R05070, EC 4.2.1.9). Catalysed by dihydroxy-acid dehydratase: ilvD.
(10) (S)-3-Methyl-2-oxopentanoic acid => L-Isoleucine. Reaction R02199.

Reaction sequence 2 (genes listed for only part of it)
(1) 3-Methyl-2-oxobutanoic acid + Acetyl-CoA => alpha-Isopropylmalate. alpha-Isopropylmalate + CoA <=> Acetyl-CoA + 3-Methyl-2-oxobutanoic acid + H2O (R01213, EC 2.3.3.13). Catalysed by 2-isopropylmalate synthase: leuA (QNO14_07115).
(2) alpha-Isopropylmalate <=> (2R,3S)-3-Isopropylmalate. alpha-Isopropylmalate <=> 2-Isopropylmaleate + H2O (R03968, EC 4.2.1.33). Catalysed by 3-isopropylmalate/(R)-2-methylmalate dehydratase large subunit: leuC (QNO14_07965); 3-isopropylmalate/(R)-2-methylmalate dehydratase small subunit: leuD (QNO14_07960). Then: (2R,3S)-3-Isopropylmalate <=> 2-Isopropylmaleate + H2O (R04001, EC 4.2.1.33). Catalysed by 3-isopropylmalate/(R)-2-methylmalate dehydratase large subunit: leuC; 3-isopropylmalate/(R)-2-methylmalate dehydratase small subunit: leuD.
(3) (2R,3S)-3-Isopropylmalate => 4-Methyl-2-oxopentanoate. Reaction R04426 then R01652.

Further reactions
L-Threonine => 2-Oxobutanoate. L-Threonine <=> 2-Oxobutanoate + Ammonia (R00996, EC 4.3.1.19). Catalysed by threonine dehydratase: ilvA (QNO14_09165).
(R)-2-Methylmalate => 2-Methylmaleate. (R)-2-Methylmalate <=> 2-Methylmaleate + H2O (R03896, EC 4.2.1.35). Catalysed by 3-isopropylmalate/(R)-2-methylmalate dehydratase large subunit: leuC; 3-isopropylmalate/(R)-2-methylmalate dehydratase small subunit: leuD.
2-Methylmaleate => D-erythro-3-Methylmalate. 2-Methylmaleate + H2O <=> D-erythro-3-Methylmalate (R03898, EC 4.2.1.35). Catalysed by 3-isopropylmalate/(R)-2-methylmalate dehydratase large subunit: leuC; 3-isopropylmalate/(R)-2-methylmalate dehydratase small subunit: leuD.
3-Methyl-2-oxobutanoic acid <=> L-Valine. L-Valine + Pyruvate <=> 3-Methyl-2-oxobutanoic acid + L-Alanine (R01215, EC 2.6.1.66). Catalysed by alanine-synthesizing transaminase: QNO14_03485.

The pathway described above: Valine, leucine and isoleucine biosynthesis - Microbacterium jiangjiandongii
KEGG pathway mji00290
Class: Metabolism > Amino acid metabolism

Modules complete in this genome
Valine/isoleucine biosynthesis, pyruvate => valine / 2-oxobutanoate => isoleucine (M00019)
Isoleucine biosynthesis, threonine => 2-oxobutanoate => isoleucine (M00570)
Leucine biosynthesis, 2-oxoisovalerate => 2-oxoisocaproate (M00432)
